MapMan bin: Secondary metabolism > terpenoids > carotenoid biosynthesis > xanthophylls > carotenoid hydroxylase activities > carotenoid epsilon-ring hydroxylase (LUT1)
Species: Hordeum vulgare
Database: MapMan bin assignment (PLAZA 5.0)
Identifier: 9.1.6.2.1.3
Parent bin: Secondary metabolism > terpenoids > carotenoid biosynthesis > xanthophylls > carotenoid hydroxylase activities

Genes assigned to this bin (1):
- Horvu_MOREX_1H01G337100
